Photosynthesis > photophosphorylation > photosystem I > PS-I complex > component PsaH
Cardamine hirsuta, MapMan bin assignment (PLAZA 5.0)

Identifier: 1.1.4.2.8
Parent bin: Photosynthesis > photophosphorylation > photosystem I > PS-I complex

Genes assigned to this bin (2):
- CARHR091300
- CARHR042360
